Solute transport > carrier-mediated transport > DMT superfamily > NST-TPT group > phosphometabolite transporter (KVAG)
Carica papaya, MapMan bin assignment (PLAZA 5.0)

Identifier: 24.2.1.1.2
Parent bin: Solute transport > carrier-mediated transport > DMT superfamily > NST-TPT group

Genes assigned to this bin (1):
- Cpa.g.sc36.58
